L-homocysteine biosynthesis in Verruconis gallopava

Class: Amino-acid biosynthesis. Proteins placed by automatic annotation (unreviewed entries).

Sub-pathway: L-homocysteine from S-adenosyl-L-homocysteine
Step 1 of 1: adenosylhomocysteinase (EC 3.13.2.1). Genes: PV09_02437 (A0A0D2B675)
  S-adenosyl-L-homocysteine + H2O = L-homocysteine + adenosine [RHEA:21708]
